# Lysosome - Anneissia japonica (feather star)
KEGG pathway ajc04142
Organism: Anneissia japonica (feather star) (Eukaryotes > Animals > other Deuterostomes > Echinoderms)
Projected from a reference pathway through KEGG orthologs, so not all of it need apply to this organism.
Class: Cellular Processes > Transport and catabolism

Lysosomes are membrane-delimited organelles in animal cells serving as the cell's main digestive compartment to which all sorts of macromolecules are delivered for degradation. They contain more than 40 hydrolases in an acidic environment (pH of about 5). After synthesis in the ER, lysosomal enzymes are decorated with mannose-6-phosphate residues, which are recognized by mannose-6-phosphate receptors in the trans-Golgi network. They are packaged into clathrin-coated vesicles and are transported to late endosomes. Substances for digestion are acquired by the lysosomes via a series of processes including endocytosis, phagocytosis, and autophagy.

Genes:
  117103221: V-type proton ATPase 116 kDa subunit a-like isoform X1 [K02154]
  117103223: V-type proton ATPase 116 kDa subunit a-like isoform X1 [K02154]
  117106906: V-type proton ATPase subunit d 1-like [K02146]
  117109918: V-type proton ATPase subunit H-like isoform X1 [K02144]
  117115807: V-type proton ATPase 16 kDa proteolipid subunit [K02155]
  117123745: V-type proton ATPase 21 kDa proteolipid subunit-like [K03661]
  117122521: dmX-like protein 2 [K24155]
  117104038: WD repeat-containing protein 7-like [K24738]
  117119419: nuclear receptor coactivator 7-like isoform X1 [K25442]
  117113986: lysosomal protective protein-like [K13289; EC 3.4.16.5]
  117114027: lysosomal protective protein-like [K13289; EC 3.4.16.5]
  117107562: lysosomal protective protein-like [K13289; EC 3.4.16.5]
  117124697: cathepsin B-like isoform X1 [K01363; EC 3.4.22.1]
  117120486: dipeptidyl peptidase 1-like [K01275; EC 3.4.14.1]
  117119321: cathepsin D-like [K01379; EC 3.4.23.5]
  117121116: lysosomal aspartic protease-like [K01379; EC 3.4.23.5]
  117110592: lysosomal aspartic protease-like [K01379; EC 3.4.23.5]
  117110593: lysosomal aspartic protease-like [K01379; EC 3.4.23.5]
  117111922: cathepsin L-like [K01373; EC 3.4.22.41]
  117123420: pro-cathepsin H-like [K01366; EC 3.4.22.16]
  117122659: cathepsin L1-like [K01365; EC 3.4.22.15]
  117125410: cathepsin L1-like [K01365; EC 3.4.22.15]
  117124913: cathepsin O-like [K01374; EC 3.4.22.42]
  117113122: cathepsin Z-like [K08568; EC 3.4.18.1]
  117109119: beta-galactosidase-like isoform X1 [K12309; EC 3.2.1.23]
  117109125: beta-galactosidase-like [K12309; EC 3.2.1.23]
  117122799: lysosomal alpha-glucosidase-like isoform X1 [K12316; EC 3.2.1.20]
  117108389: lysosomal acid glucosylceramidase-like [K01201; EC 3.2.1.45]
  117121379: alpha-L-iduronidase-like [K01217; EC 3.2.1.76]
  117108823: alpha-N-acetylgalactosaminidase-like isoform X1 [K01204; EC 3.2.1.49]
  117108824: alpha-N-acetylgalactosaminidase-like [K01204; EC 3.2.1.49]
  117109165: alpha-N-acetylglucosaminidase-like [K01205; EC 3.2.1.50]
  117102613: galactocerebrosidase-like [K01202; EC 3.2.1.46]
  117104328: beta-glucuronidase-like [K01195; EC 3.2.1.31]
  117104345: beta-glucuronidase-like [K01195; EC 3.2.1.31]
  117104093: alpha-L-fucosidase-like [K01206; EC 3.2.1.51]
  117110741: beta-hexosaminidase subunit beta-like [K12373; EC 3.2.1.52]
  117123372: beta-hexosaminidase subunit beta-like isoform X1 [K12373; EC 3.2.1.52]
  117123374: beta-hexosaminidase subunit beta-like [K12373; EC 3.2.1.52]
  117101770: beta-mannosidase-like [K01192; EC 3.2.1.25]
  117115761: lysosomal alpha-mannosidase-like [K12311; EC 3.2.1.24]
  117101122: lysosomal alpha-mannosidase-like [K12311; EC 3.2.1.24]
  117111301: sialidase-1-like [K01186; EC 3.2.1.18]
  117117902: sialidase-1-like [K01186; EC 3.2.1.18]
  117119089: sialidase-1-like [K01186; EC 3.2.1.18]
  117119090: sialidase-1-like [K01186; EC 3.2.1.18]
  117119101: sialidase-1-like [K01186; EC 3.2.1.18]
  117111664: arylsulfatase A-like isoform X1 [K01134; EC 3.1.6.8]
  117111888: arylsulfatase A-like isoform X1 [K01134; EC 3.1.6.8]
  117111889: arylsulfatase A-like isoform X1 [K01134; EC 3.1.6.8]
  117111894: arylsulfatase A-like [K01134; EC 3.1.6.8]
  117111895: arylsulfatase A-like [K01134; EC 3.1.6.8]
  117119707: arylsulfatase A-like [K01134; EC 3.1.6.8]
  117107676: arylsulfatase A-like [K01134; EC 3.1.6.8]
  117108848: steryl-sulfatase-like [K01134; EC 3.1.6.8]
  117108855: arylsulfatase A-like [K01134; EC 3.1.6.8]
  117108856: arylsulfatase A-like [K01134; EC 3.1.6.8]
  117116771: arylsulfatase B-like [K01135; EC 3.1.6.12]
  117102883: arylsulfatase J-like isoform X1 [K01135; EC 3.1.6.12]
  117102884: arylsulfatase I-like isoform X1 [K01135; EC 3.1.6.12]
  117122491: arylsulfatase B-like [K01135; EC 3.1.6.12]
  117122520: arylsulfatase B-like [K01135; EC 3.1.6.12]
  117122553: arylsulfatase B-like [K01135; EC 3.1.6.12]
  117122811: arylsulfatase G-like isoform X1 [K12381; EC 3.1.6.-]
  117123524: N-acetylgalactosamine-6-sulfatase-like isoform X1 [K01132; EC 3.1.6.4]
  117108555: N-acetylglucosamine-6-sulfatase-like isoform X1 [K01137; EC 3.1.6.14]
  117122603: iduronate 2-sulfatase-like isoform X1 [K01136; EC 3.1.6.13]
  117123754: iduronate 2-sulfatase-like [K01136; EC 3.1.6.13]
  117114430: N-sulphoglucosamine sulphohydrolase-like [K01565; EC 3.10.1.1]
  117106465: N-sulphoglucosamine sulphohydrolase-like [K01565; EC 3.10.1.1]
  117109754: N-sulphoglucosamine sulphohydrolase-like [K01565; EC 3.10.1.1]
  117111315: gastric triacylglycerol lipase-like isoform X1 [K01052; EC 3.1.1.13]
  117109567: lysosomal acid lipase/cholesteryl ester hydrolase-like [K01052; EC 3.1.1.13]
  117109576: gastric triacylglycerol lipase-like [K01052; EC 3.1.1.13]
  117117142: group XV phospholipase A2-like [K06129; EC 3.1.1.5]
  117118905: plancitoxin-1-like isoform X1 [K01158; EC 3.1.22.1]
  117122963: prostatic acid phosphatase-like [K14410; EC 3.1.3.2]
  117112342: tartrate-resistant acid phosphatase type 5-like [K14379; EC 3.1.3.2]
  117107809: sphingomyelin phosphodiesterase-like [K12350; EC 3.1.4.12]
  117100869: acid ceramidase-like [K12348; EC 3.5.1.23]
  117113649: N(4)-(Beta-N-acetylglucosaminyl)-L-asparaginase- like [K01444; EC 3.5.1.26]
  117102563: lysosomal thioesterase PPT2-A-like [K01074; EC 3.1.2.22]
  117122269: palmitoyl-protein thioesterase 1-like [K01074; EC 3.1.2.22]
  117110953: NPC intracellular cholesterol transporter 1-like [K12385]
  117115631: NPC intracellular cholesterol transporter 1-like [K12385]
  117102424: cystinosin-like [K12386]
  117120714: sialin-like [K12301]
  117112166: natural resistance-associated macrophage protein 2-like [K21398]
  117103196: metal transporter nramp1 homolog [K21398]
  117101163: ATP-binding cassette sub-family A member 2-like isoform X1 [K05642]
  117120668: LOW QUALITY PROTEIN: ATP-binding cassette sub-family B member 9-like [K05656]
  117123664: ectonucleoside triphosphate diphosphohydrolase 4-like [K12305; EC 3.6.1.6]
  117124899: major facilitator superfamily domain-containing protein 8-like isoform X1 [K12307]
  117103606: heparan-alpha-glucosaminide N-acetyltransferase-like [K10532; EC 2.3.1.78]
  117103616: heparan-alpha-glucosaminide N-acetyltransferase-like isoform X1 [K10532; EC 2.3.1.78]
  117111720: formylglycine-generating enzyme-like [K13444; EC 1.8.3.7]
  117110150: N-acetylglucosamine-1-phosphotransferase subunit gamma-like isoform X1 [K10087]
  117117143: N-acetylglucosamine-1-phosphodiester alpha-N-acetylglucosaminidase-like [K01125; EC 3.1.4.45]
  117117274: clathrin light chain B-like [K04645]
  117115584: clathrin heavy chain 1 isoform X1 [K04646]
  117115943: AP-1 complex subunit gamma-1-like isoform X1 [K12391]
  117101117: AP-1 complex subunit mu-1-like [K12393]
  117104304: AP-1 complex subunit sigma-2 [K12394]
  117108753: AP-3 complex subunit delta-1-like isoform X1 [K12396]
  117122517: AP-3 complex subunit beta-2-like [K12397]
  117107805: AP-3 complex subunit mu-1-like [K12398]
  117108067: AP-3 complex subunit sigma-1-like isoform X1 [K12399]
  117115997: AP-4 complex subunit sigma-1-like [K12403]
  117117689: ADP-ribosylation factor-binding protein GGA1-like [K12404]
